Organism: Secale cereale
Source: MapMan bin assignment (PLAZA 5.0)

Genes assigned to this bin (8):
GWHGASIY000180, GWHGASIY007576, GWHGASIY007657, GWHGASIY009124, GWHGASIY025489, GWHGASIY025493, GWHGASIY027456, GWHGASIY032659

MapMan bin: Protein modification > phosphorylation > STE protein kinase superfamily > protein kinase (MAP3K-WNK)
Identifier: 18.4.2.4
Parent bin: Protein modification > phosphorylation > STE protein kinase superfamily
